Clusters of the STRING functional association network
Organism: Aggregatibacter actinomycetemcomitans
Each line gives the genes, then the name.

mltC, AMQ93965.1, mutY, trmB, AMQ93967.1 -> Mixed, incl. NUDIX domain, and Putative methyltransferase
AMQ93033.1, AMQ93240.1, tsaD, AMQ94582.1, tsaE, AMQ95184.1, tsaB, AMQ95025.1, AMQ95026.1, AMQ95027.1 -> tRNA threonylcarbamoyladenosine modification, and Long-chain fatty acid metabolic process
AMQ94582.1, AMQ95184.1, AMQ95025.1, AMQ95026.1, AMQ95027.1 -> Long-chain fatty acid metabolic process, and Helicase superfamily c-terminal domain
AMQ93033.1, AMQ93240.1, tsaD, tsaE, tsaB -> tRNA threonylcarbamoyladenosine modification
AMQ93505.1, AMQ93506.1, AMQ93507.1, AMQ93508.1, xseA, AMQ93643.1, orn, rsgA, xseB, sspA, AMQ95059.1 -> Mixed, incl. DNA catabolic process, and Glutaredoxin
AMQ93505.1, AMQ93506.1, AMQ93507.1, AMQ93508.1, xseA, xseB -> Mixed, incl. DNA catabolic process, and Dioxygenase activity
AMQ93643.1, orn, rsgA, sspA, AMQ95059.1 -> Mixed, incl. Glutaredoxin, and Oligoribonuclease
thiI, gloB, AMQ93718.1, AMQ93719.1, rimO, AMQ93721.1, mnmC, trmL, AMQ94708.1, AMQ94709.1, rnt, gloA, AMQ94818.1 -> Mixed, incl. Ketone catabolic process, and tRNA methylation
thiI, gloB, mnmC, trmL, gloA, AMQ94818.1 -> Mixed, incl. Ketone catabolic process, and THUMP domain
ihfB, AMQ93921.1, csrA, AMQ94647.1, ihfA -> Histone-like DNA-binding protein, and mRNA binding
pyrD, purU, apt, pyrF, cpdB, ribD, AMQ93197.1, purR, AMQ93248.1, folK, guaA, adk, purA, dcd, udk, folB, AMQ93644.1, upp, tdk, AMQ93715.1, AMQ93765.1, gpt, mazG, pyrE, pyrR, purB, aphA, folA, folD, nadN, AMQ94227.1, AMQ94230.1, purM, AMQ94232.1, pyrG, hpt, deoD, gmk, spoT, ribB, surE, ndk, nrdG, nrdD, thyA, glyA, cdd, orf15, folE, AMQ94880.1, folP, guaB, folC, ribH, nrdB, nrdA, AMQ95191.1, AMQ95070.1 -> Pyrimidine metabolism, and Purine nucleoside monophosphate metabolic process
pyrD, apt, pyrF, cpdB, AMQ93197.1, purR, guaA, adk, purA, dcd, udk, AMQ93644.1, upp, tdk, AMQ93715.1, AMQ93765.1, gpt, mazG, pyrE, pyrR, purB, nadN, pyrG, hpt, deoD, gmk, spoT, surE, ndk, nrdG, nrdD, cdd, guaB, nrdB, nrdA, AMQ95191.1, AMQ95070.1 -> Pyrimidine metabolism, and Purine nucleoside monophosphate metabolic process
pyrD, apt, pyrF, cpdB, AMQ93197.1, purR, guaA, purA, udk, AMQ93644.1, upp, tdk, AMQ93715.1, AMQ93765.1, gpt, pyrE, pyrR, purB, nadN, hpt, deoD, surE, cdd, guaB -> Nucleoside monophosphate biosynthetic process, and Nucleotidase activity
apt, cpdB, AMQ93197.1, purR, guaA, purA, tdk, AMQ93715.1, AMQ93765.1, gpt, purB, nadN, hpt, deoD, surE, cdd, guaB -> Purine nucleoside monophosphate biosynthetic process, and Pyrimidine metabolism
apt, purR, guaA, purA, gpt, purB, hpt, deoD, surE, guaB -> Purine nucleoside monophosphate biosynthetic process, and Ribonucleotide catabolic process
guaA, gpt, hpt, surE, guaB -> GMP biosynthetic process, and Ribonucleotide catabolic process
AMQ93197.1, tdk, AMQ93715.1, AMQ93765.1, cdd -> Pyrimidine nucleotide salvage, and Nucleoside kinase activity
pyrD, pyrF, udk, AMQ93644.1, upp, pyrE, pyrR -> UMP biosynthetic process, and Permease family
adk, dcd, mazG, pyrG, gmk, spoT, ndk, nrdG, nrdD, nrdB, nrdA, AMQ95191.1, AMQ95070.1 -> Oxidoreductase activity, acting on CH or CH2 groups, disulfide as acceptor, and Pyrimidine nucleoside triphosphate metabolic process
adk, ndk, nrdB, nrdA, AMQ95191.1, AMQ95070.1 -> Ribonucleoside-diphosphate reductase complex, and AMP salvage
dcd, mazG, pyrG, nrdG, nrdD -> dUTP metabolic process, and Organic radical
purU, ribD, folK, folB, aphA, folA, folD, AMQ94227.1, ribB, thyA, glyA, orf15, folE, AMQ94880.1, folP, folC, ribH -> Tetrahydrofolate metabolic process, and Riboflavin metabolism
purU, folA, folD, thyA, glyA, folC -> One carbon pool by folate
ribD, ribB, orf15, AMQ94880.1, ribH -> Riboflavin biosynthesis
coaD, coaA, coaBC, dut, slmA, AMQ94004.1 -> Coenzyme A metabolic process, and dUTPase-like
pepN, aroC, metE, argG, argR, AMQ93191.1, pepA, metF, AMQ93207.1, mtnN, dapD, cysB, tyrA, serC, hisC, aroA, AMQ93408.1, metC, dapA, thrA, thrB, thrC, metK, AMQ93613.1, ansB, serA, cysK, asnA, AMQ93825.1, lysA, AMQ93836.1, AMQ93889.1, aroK, aroB, cysE, aspA, AMQ94181.1, dapF, asd, luxS, aroQ, gshAB, ubiC, pepB, pheA, cysS, argH, ybaK, AMQ94885.1, ACT75_10720, AMQ94956.1, AMQ94957.1, alr, dapB, trpA, trpB, trpCF, trpD, AMQ95086.1, AMQ95087.1 -> Cellular amino acid biosynthetic process, and Glutathione metabolism
aroC, argG, argR, AMQ93191.1, AMQ93207.1, dapD, tyrA, serC, hisC, aroA, AMQ93408.1, dapA, thrA, thrB, thrC, AMQ93613.1, ansB, serA, asnA, AMQ93825.1, lysA, AMQ93889.1, aroK, aroB, aspA, dapF, asd, aroQ, ubiC, pheA, argH, ACT75_10720, AMQ94956.1, AMQ94957.1, alr, dapB, trpA, trpB, trpCF, trpD, AMQ95086.1, AMQ95087.1 -> Cellular amino acid biosynthetic process
aroC, AMQ93191.1, AMQ93207.1, dapD, tyrA, serC, hisC, aroA, AMQ93408.1, dapA, thrA, thrB, thrC, AMQ93613.1, serA, AMQ93825.1, lysA, AMQ93889.1, aroK, aroB, dapF, asd, aroQ, ubiC, pheA, ACT75_10720, AMQ94956.1, AMQ94957.1, alr, dapB, trpA, trpB, trpCF, trpD, AMQ95086.1, AMQ95087.1 -> Cellular amino acid biosynthetic process
aroC, AMQ93207.1, tyrA, hisC, aroA, AMQ93408.1, aroK, aroB, aroQ, ubiC, pheA, ACT75_10720, AMQ94956.1, AMQ94957.1, trpA, trpB, trpCF, trpD, AMQ95086.1, AMQ95087.1 -> Phenylalanine, tyrosine and tryptophan biosynthesis
tyrA, hisC, AMQ93408.1, ubiC, pheA, ACT75_10720, AMQ94956.1, AMQ94957.1, trpA, trpB, trpCF, trpD, AMQ95086.1, AMQ95087.1 -> Phenylalanine, tyrosine and tryptophan biosynthesis, and Oxo-acid-lyase activity
trpA, trpB, trpCF, trpD, AMQ95086.1, AMQ95087.1 -> Tryptophan biosynthesis
rplY, rpsI, rplM, prfC, tig, efp, rpsO, rpsT, rpsU, rpsQ, rpmC, rplP, rpsC, rplV, rpsS, rplB, rplW, rplD, rplC, rpsJ, rplQ, rpsD, rpsK, rpsM, secY, rplO, rpmD, rpsE, rplR, rplF, rpsH, rpsN, rplE, rplX, rplN, rpsP, rplS, rplI, rpsR, rpsF, rpsL, rpsG, fusA, tuf-2, rpsB, rpmG, rpmB, rpmF, rplL, rplJ, rplA, rplK, rpmJ, rpmA, rplU -> Ribosome
tyrA, hisC, AMQ93408.1, ubiC, pheA -> Novobiocin biosynthesis, and Chorismate mutase type II
aroC, AMQ93207.1, aroA, aroK, aroB, aroQ -> Chorismate biosynthetic process
AMQ93191.1, dapD, serC, dapA, thrA, thrB, thrC, AMQ93613.1, serA, AMQ93825.1, lysA, AMQ93889.1, dapF, asd, alr, dapB -> Lysine biosynthetic process, and Valine, leucine and isoleucine biosynthesis
thrA, thrB, thrC, AMQ93825.1, AMQ93889.1 -> Threonine biosynthetic process, and Valine metabolic process
rplY, rpsI, rplM, rpsO, rpsT, rpsU, rpsQ, rpmC, rplP, rpsC, rplV, rpsS, rplB, rplW, rplD, rplC, rpsJ, rplQ, rpsD, rpsK, rpsM, secY, rplO, rpmD, rpsE, rplR, rplF, rpsH, rpsN, rplE, rplX, rplN, rpsP, rplS, rplI, rpsR, rpsF, rpsL, rpsG, rpsB, rpmG, rpmB, rpmF, rplL, rplJ, rplA, rplK, rpmJ, rpmA, rplU -> Ribosome
dapA, lysA, dapF, asd, dapB -> Lysine biosynthesis
rpsO, rpsQ, rpmC, rplP, rpsC, rplV, rpsS, rplB, rplW, rplD, rplC, rpsJ, rplQ, rpsD, rpsK, rpsM, secY, rplO, rpmD, rpsE, rplR, rplF, rpsH, rpsN, rplE, rplX, rplN, rpsP, rpsL, rpsG, rpsB, rplL, rplJ, rplA, rplK, rpmJ -> Ribosome
argG, argR, ansB, asnA, aspA, argH -> Arginine biosynthesis, and Asparagine metabolic process
